Coenzyme metabolism > tetrapyrrol biosynthesis > siroheme biosynthesis > sirohydrochlorin ferrochelatase
Populus trichocarpa, MapMan bin assignment (PLAZA 5.0)

Identifier: 7.12.3.2
Parent bin: Coenzyme metabolism > tetrapyrrol biosynthesis > siroheme biosynthesis

Genes assigned to this bin (1):
- LOC7486640 (sirohydrochlorin ferrochelatase, chloroplastic)
